EMBL GEMs Vibrio ezurae NBRC 102218: Pentose phosphate pathway
Organism: Vibrio ezurae NBRC 102218
14 reactions and 11 genes.
The model file names no subsystems; reactions are grouped by the subsystem or pathway that their identifiers have in BiGG, VMH, KEGG or MetaCyc, so a group may be only a fragment of its pathway.

reaction | equation | compartment | EC | gene rule | PMID
G6PDH2r: Glucose 6-phosphate dehydrogenase | D-Glucose 6-phosphate + Nicotinamide adenine dinucleotide phosphate <=> 6-phospho-D-glucono-1,5-lactone + H+ + Nicotinamide adenine dinucleotide phosphate - reduced | cytosol | 1.1.1.49 | WP_021713746.1 | -
PGL: 6-phosphogluconolactonase | 6-phospho-D-glucono-1,5-lactone + H2O => 6-Phospho-D-gluconate + H+ | cytosol | 3.1.1.31 | WP_021713747.1 | -
EDD: 6-phosphogluconate dehydratase | 6-Phospho-D-gluconate => 2-Dehydro-3-deoxy-D-gluconate 6-phosphate + H2O | cytosol | 4.2.1.12 | WP_021714063.1 | -
EDA: 2-dehydro-3-deoxy-phosphogluconate aldolase | 2-Dehydro-3-deoxy-D-gluconate 6-phosphate => Glyceraldehyde 3-phosphate + Pyruvate | cytosol | 4.1.2.55 | WP_021713488.1 | -
TALA: Transaldolase | Glyceraldehyde 3-phosphate + Sedoheptulose 7-phosphate <=> D-Erythrose 4-phosphate + D-Fructose 6-phosphate | cytosol | 2.2.1.2 | WP_021714084.1 | -
FBA3: Sedoheptulose 1,7-bisphosphate D-glyceraldehyde-3-phosphate-lyase | Sedoheptulose 1,7-bisphosphate <=> Dihydroxyacetone phosphate + D-Erythrose 4-phosphate | cytosol | 4.1.2.13 | WP_021712307.1 | -
TKT2: Transketolase | D-Erythrose 4-phosphate + D-Xylulose 5-phosphate <=> D-Fructose 6-phosphate + Glyceraldehyde 3-phosphate | cytosol | 2.2.1.1 | WP_021712313.1 | -
TKT1: Transketolase | Alpha-D-Ribose 5-phosphate + D-Xylulose 5-phosphate <=> Glyceraldehyde 3-phosphate + Sedoheptulose 7-phosphate | cytosol | 2.2.1.1 | WP_021712313.1 | -
PFK_3: Phosphofructokinase (s7p) | ATP + Sedoheptulose 7-phosphate => ADP + H+ + Sedoheptulose 1,7-bisphosphate | cytosol | 2.7.1.11 | WP_021714602.1 | -
GND: Phosphogluconate dehydrogenase | 6-Phospho-D-gluconate + Nicotinamide adenine dinucleotide phosphate => CO2 + Nicotinamide adenine dinucleotide phosphate - reduced + D-Ribulose 5-phosphate | cytosol | 1.1.1.44 | WP_021713748.1 | -
RPE: Ribulose 5-phosphate 3-epimerase | D-Ribulose 5-phosphate <=> D-Xylulose 5-phosphate | cytosol | 5.1.3.1 | WP_021714290.1 | -
RPI: Ribose-5-phosphate isomerase | Alpha-D-Ribose 5-phosphate <=> D-Ribulose 5-phosphate | cytosol | 5.3.1.6 | WP_021712303.1 | -
G6PI: Glucose 6 phosphate isomerase | D-Glucose 6-phosphate <=> Beta D glucose 6 phosphate | cytosol | 5.3.1.9 | - | -
G6PBDH: Beta-D-Glucose-6-phosphate NADP+ 1-oxoreductase | Nicotinamide adenine dinucleotide phosphate + Beta D glucose 6 phosphate => 6-phospho-D-glucono-1,5-lactone + H+ + Nicotinamide adenine dinucleotide phosphate - reduced | cytosol | 1.1.1.49 | WP_021713746.1 | -